One subsystem of EMBL GEMs Streptomyces glaucescens GLA O, a genome-scale metabolic model of Streptomyces glaucescens GLA O: 147 reactions and 68 genes.
The model file names no subsystems; reactions are grouped by the subsystem or pathway that their identifiers have in BiGG, VMH, KEGG or MetaCyc, so a group may be only a fragment of its pathway.

- 1,2-Diacyl-sn-glycerol (didodecanoyl, n-C12:0) [periplasm] => 1,2-Diacyl-sn-glycerol (didodecanoyl, n-C12:0) [cytosol]. 1,2 diacylglycerol transport via flipping (periplasm to cytoplasm, n-C12:0), no gene assigned.
- 1,2-Diacyl-sn-glycerol (ditetradecanoyl, n-C14:0) [periplasm] => 1,2-Diacyl-sn-glycerol (ditetradecanoyl, n-C14:0) [cytosol]. 1,2 diacylglycerol transport via flipping (periplasm to cytoplasm, n-C14:0), no gene assigned.
- 1,2-Diacyl-sn-glycerol (ditetradec-7-enoyl, n-C14:1) [periplasm] => 1,2-Diacyl-sn-glycerol (ditetradec-7-enoyl, n-C14:1) [cytosol]. 1,2 diacylglycerol transport via flipping (periplasm to cytoplasm, n-C14:1), no gene assigned.
- 1,2-Diacyl-sn-glycerol (dihexadecanoyl, n-C16:0) [periplasm] => 1,2-Diacyl-sn-glycerol (dihexadecanoyl, n-C16:0) [cytosol]. 1,2 diacylglycerol transport via flipping (periplasm to cytoplasm, n-C16:0), no gene assigned.
- 1,2-Diacyl-sn-glycerol (dihexadec-9-enoyl, n-C16:1) [periplasm] => 1,2-Diacyl-sn-glycerol (dihexadec-9-enoyl, n-C16:1) [cytosol]. 1,2 diacylglycerol transport via flipping (periplasm to cytoplasm, n-C16:1), no gene assigned.
- 1,2-Diacyl-sn-glycerol (dioctadecanoyl, n-C18:0) [periplasm] => 1,2-Diacyl-sn-glycerol (dioctadecanoyl, n-C18:0) [cytosol]. 1,2 diacylglycerol transport via flipping (periplasm to cytoplasm, n-C18:0), no gene assigned.
- 1,2-Diacyl-sn-glycerol (dioctadec-11-enoyl, n-C18:1) [periplasm] => 1,2-Diacyl-sn-glycerol (dioctadec-11-enoyl, n-C18:1) [cytosol]. 1,2 diacylglycerol transport via flipping (periplasm to cytoplasm, n-C18:1), no gene assigned.
- 2-Acyl-sn-glycero-3-phosphoethanolamine (n-C12:0) [periplasm] => 2-Acyl-sn-glycero-3-phosphoethanolamine (n-C12:0) [cytosol]. 2-Acyl-sn-glycero-3-phosphoethanolamine (n-C12:0) transporter via facilitated diffusion (periplasm), no gene assigned.
- 2-Acyl-sn-glycero-3-phosphoethanolamine (n-C14:0) [periplasm] => 2-Acyl-sn-glycero-3-phosphoethanolamine (n-C14:0) [cytosol]. 2-Acyl-sn-glycero-3-phosphoethanolamine (n-C14:0) transporter via facilitated diffusion (periplasm), no gene assigned.
- 2-Acyl-sn-glycero-3-phosphoethanolamine (n-C14:1) [periplasm] => 2-Acyl-sn-glycero-3-phosphoethanolamine (n-C14:1) [cytosol]. 2-Acyl-sn-glycero-3-phosphoethanolamine (n-C14:1) transporter via facilitated diffusion (periplasm), no gene assigned.
- 2-Acyl-sn-glycero-3-phosphoethanolamine (n-C16:0) [periplasm] => 2-Acyl-sn-glycero-3-phosphoethanolamine (n-C16:0) [cytosol]. 2-Acyl-sn-glycero-3-phosphoethanolamine (n-C16:0) transporter via facilitated diffusion (periplasm), no gene assigned.
- 2-Acyl-sn-glycero-3-phosphoethanolamine (n-C16:1) [periplasm] => 2-Acyl-sn-glycero-3-phosphoethanolamine (n-C16:1) [cytosol]. 2-Acyl-sn-glycero-3-phosphoethanolamine (n-C16:1) transporter via facilitated diffusion (periplasm), no gene assigned.
- 2-Acyl-sn-glycero-3-phosphoethanolamine (n-C18:0) [periplasm] => 2-Acyl-sn-glycero-3-phosphoethanolamine (n-C18:0) [cytosol]. 2-Acyl-sn-glycero-3-phosphoethanolamine (n-C18:0) transporter via facilitated diffusion (periplasm), no gene assigned.
- 2-Acyl-sn-glycero-3-phosphoethanolamine (n-C18:1) [periplasm] => 2-Acyl-sn-glycero-3-phosphoethanolamine (n-C18:1) [cytosol]. 2-Acyl-sn-glycero-3-phosphoethanolamine (n-C18:1) transporter via facilitated diffusion (periplasm), no gene assigned.
- 2-Acyl-sn-glycero-3-phosphoglycerol (n-C12:0) [periplasm] => 2-Acyl-sn-glycero-3-phosphoglycerol (n-C12:0) [cytosol]. 2-Acyl-sn-glycero-3-phosphoglycerol (n-C12:0) transporter via facilitated diffusion (periplasm), no gene assigned.
- 2-Acyl-sn-glycero-3-phosphoglycerol (n-C14:0) [periplasm] => 2-Acyl-sn-glycero-3-phosphoglycerol (n-C14:0) [cytosol]. 2-Acyl-sn-glycero-3-phosphoglycerol (n-C14:0) transporter via facilitated diffusion (periplasm), no gene assigned.
- 2-Acyl-sn-glycero-3-phosphoglycerol (n-C14:1) [periplasm] => 2-Acyl-sn-glycero-3-phosphoglycerol (n-C14:1) [cytosol]. 2-Acyl-sn-glycero-3-phosphoglycerol (n-C14:1) transporter via facilitated diffusion (periplasm), no gene assigned.
- 2-Acyl-sn-glycero-3-phosphoglycerol (n-C16:0) [periplasm] => 2-Acyl-sn-glycero-3-phosphoglycerol (n-C16:0) [cytosol]. 2-Acyl-sn-glycero-3-phosphoglycerol (n-C16:0) transporter via facilitated diffusion (periplasm), no gene assigned.
- 2-Acyl-sn-glycero-3-phosphoglycerol (n-C16:1) [periplasm] => 2-Acyl-sn-glycero-3-phosphoglycerol (n-C16:1) [cytosol]. 2-Acyl-sn-glycero-3-phosphoglycerol (n-C16:1) transporter via facilitated diffusion (periplasm), no gene assigned.
- 2-Acyl-sn-glycero-3-phosphoglycerol (n-C18:0) [periplasm] => 2-Acyl-sn-glycero-3-phosphoglycerol (n-C18:0) [cytosol]. 2-Acyl-sn-glycero-3-phosphoglycerol (n-C18:0) transporter via facilitated diffusion (periplasm), no gene assigned.
- 2-Acyl-sn-glycero-3-phosphoglycerol (n-C18:1) [periplasm] => 2-Acyl-sn-glycero-3-phosphoglycerol (n-C18:1) [cytosol]. 2-Acyl-sn-glycero-3-phosphoglycerol (n-C18:1) transporter via facilitated diffusion (periplasm), no gene assigned.
- H+ [periplasm] + 2-Dehydro-D-gluconate [periplasm] => H+ [cytosol] + 2-Dehydro-D-gluconate [cytosol]. 2DHGLCNkt tpp, no gene assigned.
- H+ [periplasm] + 4-Hydroxybenzaldehyde [periplasm] => H+ [cytosol] + 4-Hydroxybenzaldehyde [cytosol]. 4-hydroxybenzoaldehyde transport in via proton symport  (periplasm), no gene assigned.
- H+ [periplasm] + 4-Hydroxyphenylacetate [periplasm] => H+ [cytosol] + 4-Hydroxyphenylacetate [cytosol]. 4 hydroxyphenylacetate transport in via proton symport periplasm, encoded by WP_043505021.1.
- Acetate [periplasm] + H+ [periplasm] <=> Acetate [cytosol] + H+ [cytosol]. Acetate reversible transport via proton symport (periplasm), encoded by WP_043498633.1.
- Acetate [periplasm] + Sodium [periplasm] <=> Acetate [cytosol] + Sodium [cytosol]. Na+/Acetate symport (periplasm), encoded by WP_043498633.1.
- Adenine [periplasm] + H+ [periplasm] <=> Adenine [cytosol] + H+ [cytosol]. Adenine transport via proton symport (reversible) (periplasm), encoded by WP_043501882.1.
- Adenosine [periplasm] + H+ [periplasm] <=> Adenosine [cytosol] + H+ [cytosol]. Adenosine transport in via proton symport (periplasm), no gene assigned.
- L-Alanine [periplasm] + H+ [periplasm] => L-Alanine [cytosol] + H+ [cytosol]. L-alanine transport in via proton symport (periplasm), encoded by WP_043505839.1.
- L-Arabinose [cytosol] + H+ [periplasm] => H+ [cytosol] + L-Arabinose [periplasm]. L-arabinose transport via proton antiport (periplasm), encoded by WP_043502340.1 or WP_078957605.1.
- Phosphoenolpyruvate [cytosol] + L-Ascorbate [periplasm] => L-ascorbate-6-phosphate [cytosol] + Pyruvate [cytosol]. L-ascorbate transport via PEP:Pyr PTS (periplasm), no gene assigned.
- H+ [periplasm] + Pyruvate [periplasm] <=> H+ [cytosol] + Pyruvate [cytosol]. Pyruvate reversible transport via proton symport (periplasm), encoded by WP_043498633.1.
- L-Asparagine [periplasm] + H+ [periplasm] <=> L-Asparagine [cytosol] + H+ [cytosol]. L-asparagine reversible transport via proton symport (periplasm), encoded by WP_043498188.1.
- Arsenite [cytosol] + ATP [cytosol] + H2O [cytosol] => ADP [cytosol] + H+ [cytosol] + Phosphate [cytosol] + Arsenite [periplasm]. Arsenite efflux via ATP hydrolysis (periplasm) (EC 3.6.3.16), encoded by WP_043505030.1.
- H+ [periplasm] + Arsenate [periplasm] <=> Arsenate [cytosol] + H+ [cytosol]. Arsenate reversible transport via symport (periplasm), encoded by WP_043502103.1.
- L-Aspartate [periplasm] + H+ [periplasm] => L-Aspartate [cytosol] + H+ [cytosol]. L-aspartate transport in via proton symport (periplasm), encoded by WP_043503150.1.
- Beta-Alanine [periplasm] + H+ [periplasm] => Beta-Alanine [cytosol] + H+ [cytosol]. Beta-alanine transport in via proton symport (periplasm), encoded by WP_043505839.1.
- ATP [cytosol] + H2O [cytosol] + Butanesulfonate [periplasm] => ADP [cytosol] + Butanesulfonate [cytosol] + H+ [cytosol] + Phosphate [cytosol]. Butanesulfonate transport via ABC system (periplasm), encoded by (WP_043497677.1 and WP_043502089.1 and WP_099052904.1) or (WP_043498141.1 and WP_043504891.1 and WP_043504892.1).
- Butyrate (n-C4:0) [periplasm] + H+ [periplasm] <=> Butyrate (n-C4:0) [cytosol] + H+ [cytosol]. Butyrate transport via proton symport, reversible (periplasm), encoded by WP_043498633.1.
- Butyrate (n-C4:0) [periplasm] + Sodium [periplasm] => Butyrate (n-C4:0) [cytosol] + Sodium [cytosol]. Butyrate transport via sodium symport (periplasm), encoded by WP_043498633.1.
- H+ [periplasm] + Benzaldehyde [periplasm] => H+ [cytosol] + Benzaldehyde [cytosol]. Benzaldehyde transport in via proton symport (periplasm), no gene assigned.
- H+ [periplasm] + Benzoate [periplasm] => H+ [cytosol] + Benzoate [cytosol]. Benzoate transport in via proton symport (periplasm), encoded by WP_052413735.1.
- ATP [cytosol] + H2O [cytosol] + Calcium [periplasm] => ADP [cytosol] + Calcium [cytosol] + H+ [cytosol] + Phosphate [cytosol]. Calcium transport via ABC system (periplasm) (EC 3.6.3.8), encoded by WP_043501886.1.
- Phosphoenolpyruvate [cytosol] + N,N'-diacetylchitobiose [periplasm] => Diacetylchitobiose-6-phosphate [cytosol] + Pyruvate [cytosol]. Chitobiose transport via PEP:Pyr PTS (periplasm), encoded by WP_043498839.1.
- Citrate [periplasm] + H+ [periplasm] => Citrate [cytosol] + H+ [cytosol]. CITt kt, encoded by WP_043499420.1.
- CO2 [periplasm] <=> CO2 [cytosol]. CO2 transporter via diffusion (periplasm), spontaneous (no gene).
- D-Carnitine [periplasm] + H+ [periplasm] <=> D-Carnitine [cytosol] + H+ [cytosol]. D-carnitine outward transport (H+ antiport), encoded by WP_043505750.1.
- L-Carnitine [periplasm] + H+ [periplasm] <=> L-Carnitine [cytosol] + H+ [cytosol]. L-carnitine outward transport (H+ antiport), encoded by WP_043505750.1.
- ATP [cytosol] + H2O [cytosol] + Crotonobetaine [periplasm] => ADP [cytosol] + Crotonobetaine [cytosol] + H+ [cytosol] + Phosphate [cytosol]. Crotonobetaine transport via ABC system (periplasm), no gene assigned.
- Crotonobetaine [periplasm] + H+ [periplasm] <=> Crotonobetaine [cytosol] + H+ [cytosol]. Cronobetaine outward transport (H+ antiport), encoded by WP_043505750.1.
- Cytidine [periplasm] + H+ [periplasm] <=> Cytidine [cytosol] + H+ [cytosol]. Cytidine transport in via proton symport (periplasm), no gene assigned.
- D-Alanine [periplasm] + H+ [periplasm] => D-Alanine [cytosol] + H+ [cytosol]. D-alanine transport in via proton symport (periplasm), encoded by WP_043505839.1.
- H+ [periplasm] + D Arabinose [cytosol] => H+ [cytosol] + D Arabinose [periplasm]. D-arabinose transport via proton antiport (periplasm), encoded by WP_043499854.1 or WP_078957605.1.
- H+ [periplasm] + D-Serine [periplasm] => H+ [cytosol] + D-Serine [cytosol]. D-serine transport in via proton symport (periplasm), encoded by WP_043505839.1.
- ATP [cytosol] + H2O [cytosol] + Ethanesulfonate [periplasm] => ADP [cytosol] + Ethanesulfonate [cytosol] + H+ [cytosol] + Phosphate [cytosol]. Ethanesulfonate transport via ABC system (periplasm), encoded by (WP_043497677.1 and WP_043502089.1 and WP_099052904.1) or (WP_043498141.1 and WP_043504891.1 and WP_043504892.1).
- Ethanol [periplasm] <=> Ethanol [cytosol]. Ethanol reversible transport via diffusion (periplasm), spontaneous (no gene).
- GTP [cytosol] + H2O [cytosol] + Fe2+ [periplasm] => Fe2+ [cytosol] + GDP [cytosol] + H+ [cytosol] + Phosphate [cytosol]. Iron (II) transport via ABC system (GTP) (periplasm), encoded by WP_043500834.1.
- GTP [cytosol] + H2O [cytosol] + Fe3+ [periplasm] => Fe3+ [cytosol] + GDP [cytosol] + H+ [cytosol] + Phosphate [cytosol]. Iron (III) transport via ABC system (GTP) (periplasm), encoded by WP_043500834.1.
- ATP [cytosol] + Enterochelin [cytosol] + H2O [cytosol] => ADP [cytosol] + H+ [cytosol] + Phosphate [cytosol] + Enterochelin [periplasm]. Enterochelin transport2 via ABC system periplasm, encoded by WP_043501042.1.
- Enterochelin [cytosol] + H+ [periplasm] => H+ [cytosol] + Enterochelin [periplasm]. Enterochelin transport (secretion), encoded by WP_052413689.1.
- D-Galacturonate [periplasm] + H+ [periplasm] <=> D-Galacturonate [cytosol] + H+ [cytosol]. D-galacturonate transport via proton symport, reversible (periplasm), encoded by WP_078957924.1.
- D-Gluconate [periplasm] + H+ [periplasm] <=> D-Gluconate [cytosol] + H+ [cytosol]. D-gluconate transport via proton symport, reversible (periplasm), encoded by WP_043499377.1 or WP_043503712.1.
- D-Glucose [periplasm] + H+ [periplasm] => D-Glucose [cytosol] + H+ [cytosol]. D-glucose transport in via proton symport (periplasm), encoded by WP_043504393.1.
- D-Glucuronate [periplasm] + H+ [periplasm] <=> D-Glucuronate [cytosol] + H+ [cytosol]. D-glucuronate transport via proton symport, reversible (periplasm), encoded by WP_078957924.1.
- L-Glutamate [periplasm] + H+ [periplasm] <=> L-Glutamate [cytosol] + H+ [cytosol]. L-glutamate transport via proton symport, reversible (periplasm), encoded by WP_043503150.1.
- 4-Aminobutanoate [cytosol] + L-Glutamate [periplasm] <=> L-Glutamate [cytosol] + 4-Aminobutanoate [periplasm]. 4-aminobutyrate/glutamate antiport (periplasm), no gene assigned.
- 4-Aminobutanoate [periplasm] + H+ [periplasm] => 4-Aminobutanoate [cytosol] + H+ [cytosol]. 4-aminobutyrate transport in via proton symport (periplasm), encoded by WP_043500873.1.
- Glycine betaine [periplasm] + H+ [periplasm] => Glycine betaine [cytosol] + H+ [cytosol]. Glycine betaine transport via proton symport (periplasm), encoded by WP_043505750.1.
- Glycerol [cytosol] <=> Glycerol [periplasm]. Glycerol transport via channel (periplasm), spontaneous (no gene).
- Glycine [periplasm] + H+ [periplasm] => Glycine [cytosol] + H+ [cytosol]. Glycine transport in via proton symport (periplasm), encoded by WP_043505839.1.
- Guanosine [periplasm] + H+ [periplasm] => Guanosine [cytosol] + H+ [cytosol]. Guanosine transport in via proton symport (periplasm), no gene assigned.
- H2O [periplasm] <=> H2O [cytosol]. H2O transport via diffusion (periplasm), spontaneous (no gene).
- 3-hydroxycinnamic acid [periplasm] + H+ [periplasm] <=> 3-hydroxycinnamic acid [cytosol] + H+ [cytosol]. 3-hydroxycinnamic acid transport via proton symport, reversible (periplasm), encoded by WP_099052797.1.
- H+ [periplasm] + Hexanoate (n-C6:0) [periplasm] <=> H+ [cytosol] + Hexanoate (n-C6:0) [cytosol]. Hexanoate transport via proton symport, reversible (periplasm), no gene assigned.
- ATP [cytosol] + H2O [cytosol] + L-Histidine [periplasm] => ADP [cytosol] + H+ [cytosol] + L-Histidine [cytosol] + Phosphate [cytosol]. L-histidine transport via ABC system (periplasm) (EC 3.6.3.21), encoded by WP_043504061.1 and WP_043506910.1.
- 3-(3-hydroxy-phenyl)propionate [periplasm] + H+ [periplasm] <=> 3-(3-hydroxy-phenyl)propionate [cytosol] + H+ [cytosol]. 3-(3-hydroxyphenyl)propionate transport via proton symport, reversible (periplasm), encoded by WP_099052797.1.
- H+ [periplasm] + Isocitrate [periplasm] <=> H+ [cytosol] + Isocitrate [cytosol]. ICITt kt, encoded by WP_043499420.1.
- ATP [cytosol] + H2O [cytosol] + L-Isoleucine [periplasm] => ADP [cytosol] + H+ [cytosol] + L-Isoleucine [cytosol] + Phosphate [cytosol]. L-isoleucine transport via ABC system (periplasm), encoded by (WP_043499942.1 and WP_043499944.1 and WP_043505670.1 and WP_043506425.1 and WP_052413680.1) or (WP_043499946.1 and WP_043505673.1 and WP_043505674.1 and WP_043505675.1 and WP_043506425.1).
- Myo-Inositol [periplasm] + Sodium [periplasm] => Myo-Inositol [cytosol] + Sodium [cytosol]. Na+/myo-inositol symporter (periplasm), encoded by WP_043501597.1.
- H+ [periplasm] + Inosine [periplasm] <=> H+ [cytosol] + Inosine [cytosol]. Inosine transport in via proton symport (periplasm), no gene assigned.
- ATP [cytosol] + H2O [cytosol] + Isethionic acid [periplasm] => ADP [cytosol] + H+ [cytosol] + Isethionic acid [cytosol] + Phosphate [cytosol]. Isethionate transport via ABC system (periplasm), encoded by (WP_043497677.1 and WP_043502089.1 and WP_099052904.1) or (WP_043498141.1 and WP_043504891.1 and WP_043504892.1).
- ATP [cytosol] + H2O [cytosol] + KDO(2)-lipid IV(A) [cytosol] => ADP [cytosol] + H+ [cytosol] + Phosphate [cytosol] + KDO(2)-lipid IV(A) [periplasm]. KDO(2)-lipid IV A transport via ABC system (periplasm), encoded by WP_043498479.1 or WP_043500667.1.
- Lactose [cytosol] + H+ [periplasm] => H+ [cytosol] + Lactose [periplasm]. Lactose transport via proton aniport (periplasm), encoded by WP_043502340.1 or WP_078957605.1.
- ATP [cytosol] + H2O [cytosol] + L-Cysteate [periplasm] => ADP [cytosol] + H+ [cytosol] + Phosphate [cytosol] + L-Cysteate [cytosol]. L-cysteate transport via ABC system (periplasm), encoded by WP_043498141.1 and WP_043504891.1 and WP_043504892.1.
- ATP [cytosol] + H2O [cytosol] + L-Leucine [periplasm] => ADP [cytosol] + H+ [cytosol] + L-Leucine [cytosol] + Phosphate [cytosol]. L-leucine transport via ABC system (periplasm), encoded by (WP_043499942.1 and WP_043499944.1 and WP_043505670.1 and WP_043506425.1 and WP_052413680.1) or (WP_043499946.1 and WP_043505673.1 and WP_043505674.1 and WP_043505675.1 and WP_043506425.1).
- Methanol [periplasm] <=> Methanol [cytosol]. Methanol reversible transport via diffusion (periplasm), spontaneous (no gene).
- ATP [cytosol] + H2O [cytosol] + Methanesulfonate [periplasm] => ADP [cytosol] + H+ [cytosol] + Methanesulfonate [cytosol] + Phosphate [cytosol]. Methanesulfonate transport via ABC system (periplasm), encoded by (WP_043497677.1 and WP_043502089.1 and WP_099052904.1) or (WP_043498141.1 and WP_043504891.1 and WP_043504892.1).
- ATP [cytosol] + H2O [cytosol] + 1,2-didodecanoyl-sn-glycerol 3-phosphate [cytosol] => ADP [cytosol] + H+ [cytosol] + Phosphate [cytosol] + 1,2-didodecanoyl-sn-glycerol 3-phosphate [periplasm]. Phosphatidate transport via ABC system (n-C12:0, periplasm), encoded by WP_043498479.1 or WP_043500667.1.
- ATP [cytosol] + H2O [cytosol] + 1,2-ditetradecanoyl-sn-glycerol 3-phosphate [cytosol] => ADP [cytosol] + H+ [cytosol] + Phosphate [cytosol] + 1,2-ditetradecanoyl-sn-glycerol 3-phosphate [periplasm]. Phosphatidate transport via ABC system (n-C14:0, periplasm), encoded by WP_043498479.1 or WP_043500667.1.
- ATP [cytosol] + H2O [cytosol] + 1,2-ditetradec-7-enoyl-sn-glycerol 3-phosphate [cytosol] => ADP [cytosol] + H+ [cytosol] + Phosphate [cytosol] + 1,2-ditetradec-7-enoyl-sn-glycerol 3-phosphate [periplasm]. Phosphatidate transport via ABC system (n-C14:1, periplasm), encoded by WP_043498479.1 or WP_043500667.1.
- ATP [cytosol] + H2O [cytosol] + 1,2-dihexadec-9-enoyl-sn-glycerol 3-phosphate [cytosol] => ADP [cytosol] + H+ [cytosol] + Phosphate [cytosol] + 1,2-dihexadec-9-enoyl-sn-glycerol 3-phosphate [periplasm]. Phosphatidate transport via ABC system (n-C16:1, periplasm), encoded by WP_043498479.1 or WP_043500667.1.
- ATP [cytosol] + H2O [cytosol] + 1,2-dioctadecanoyl-sn-glycerol 3-phosphate [cytosol] => ADP [cytosol] + H+ [cytosol] + Phosphate [cytosol] + 1,2-dioctadecanoyl-sn-glycerol 3-phosphate [periplasm]. Phosphatidate transport via ABC system (n-C18:0, periplasm), encoded by WP_043498479.1 or WP_043500667.1.
- ATP [cytosol] + H2O [cytosol] + 1,2-dioctadec-11-enoyl-sn-glycerol 3-phosphate [cytosol] => ADP [cytosol] + H+ [cytosol] + Phosphate [cytosol] + 1,2-dioctadec-11-enoyl-sn-glycerol 3-phosphate [periplasm]. Phosphatidate transport via ABC system (n-C18:1, periplasm), encoded by WP_043498479.1 or WP_043500667.1.
- Sodium [periplasm] + Phenylacetic acid [periplasm] <=> Sodium [cytosol] + Phenylacetic acid [cytosol]. Phenylacetic acid transport via sodium symport MSF, no gene assigned.
- ATP [cytosol] + H2O [cytosol] + Phosphatidylethanolamine (didodecanoyl, n-C12:0) [cytosol] => ADP [cytosol] + H+ [cytosol] + Phosphate [cytosol] + Phosphatidylethanolamine (didodecanoyl, n-C12:0) [periplasm]. Phosphatidylethanolamine transport via ABC system (n-C12:0, periplasm), encoded by WP_043498479.1 or WP_043500667.1 or WP_043504238.1.
- ATP [cytosol] + H2O [cytosol] + Phosphatidylethanolamine (ditetradecanoyl, n-C14:0) [cytosol] => ADP [cytosol] + H+ [cytosol] + Phosphate [cytosol] + Phosphatidylethanolamine (ditetradecanoyl, n-C14:0) [periplasm]. Phosphatidylethanolamine transport via ABC system (n-C14:0, periplasm), encoded by WP_043498479.1 or WP_043500667.1.
- ATP [cytosol] + H2O [cytosol] + Phosphatidylethanolamine (ditetradec-7-enoyl, n-C14:1) [cytosol] => ADP [cytosol] + H+ [cytosol] + Phosphate [cytosol] + Phosphatidylethanolamine (ditetradec-7-enoyl, n-C14:1) [periplasm]. Phosphatidylethanolamine transport via ABC system (n-C14:1, periplasm), encoded by WP_043498479.1 or WP_043500667.1.
- ATP [cytosol] + H2O [cytosol] + Phosphatidylethanolamine (dihexadecanoyl, n-C16:0) [cytosol] => ADP [cytosol] + H+ [cytosol] + Phosphate [cytosol] + Phosphatidylethanolamine (dihexadecanoyl, n-C16:0) [periplasm]. Phosphatidylethanolamine transport via ABC system (n-C16:0, periplasm), encoded by WP_043498479.1 or WP_043500667.1 or WP_043504238.1.
- ATP [cytosol] + H2O [cytosol] + Phosphatidylethanolamine (dihexadec-9enoyl, n-C16:1) [cytosol] => ADP [cytosol] + H+ [cytosol] + Phosphate [cytosol] + Phosphatidylethanolamine (dihexadec-9enoyl, n-C16:1) [periplasm]. Phosphatidylethanolamine transport via ABC system (n-C16:1, periplasm), encoded by WP_043498479.1 or WP_043500667.1 or WP_043504238.1.
- ATP [cytosol] + H2O [cytosol] + Phosphatidylethanolamine (dioctadecanoyl, n-C18:0) [cytosol] => ADP [cytosol] + H+ [cytosol] + Phosphate [cytosol] + Phosphatidylethanolamine (dioctadecanoyl, n-C18:0) [periplasm]. Phosphatidylethanolamine transport via ABC system (n-C18:0, periplasm), encoded by WP_043498479.1 or WP_043500667.1 or WP_043504238.1.
- ATP [cytosol] + H2O [cytosol] + Phosphatidylethanolamine (dioctadec-11-enoyl, n-C18:1) [cytosol] => ADP [cytosol] + H+ [cytosol] + Phosphate [cytosol] + Phosphatidylethanolamine (dioctadec-11-enoyl, n-C18:1) [periplasm]. Phosphatidylethanolamine transport via ABC system (n-C18:1, periplasm), encoded by WP_043498479.1 or WP_043500667.1 or WP_043504238.1.
- ATP [cytosol] + H2O [cytosol] + Phosphatidylglycerol (didodecanoyl, n-C12:0) [cytosol] => ADP [cytosol] + H+ [cytosol] + Phosphate [cytosol] + Phosphatidylglycerol (didodecanoyl, n-C12:0) [periplasm]. Phosphatidylglycerol transport via ABC system (n-C12:0, periplasm), encoded by WP_043498479.1 or WP_043500667.1.
- ATP [cytosol] + H2O [cytosol] + Phosphatidylglycerol (ditetradecanoyl, n-C14:0) [cytosol] => ADP [cytosol] + H+ [cytosol] + Phosphate [cytosol] + Phosphatidylglycerol (ditetradecanoyl, n-C14:0) [periplasm]. Phosphatidylglycerol transport via ABC system (n-C14:0, periplasm), encoded by WP_043498479.1 or WP_043500667.1.
- ATP [cytosol] + H2O [cytosol] + Phosphatidylglycerol (ditetradec-7-enoyl, n-C14:1) [cytosol] => ADP [cytosol] + H+ [cytosol] + Phosphate [cytosol] + Phosphatidylglycerol (ditetradec-7-enoyl, n-C14:1) [periplasm]. Phosphatidylglycerol transport via ABC system (n-C14:1, periplasm), encoded by WP_043498479.1 or WP_043500667.1.
- ATP [cytosol] + H2O [cytosol] + Phosphatidylglycerol (dihexadecanoyl, n-C16:0) [cytosol] => ADP [cytosol] + H+ [cytosol] + Phosphate [cytosol] + Phosphatidylglycerol (dihexadecanoyl, n-C16:0) [periplasm]. Phosphatidylglycerol transport via ABC system (n-C16:0, periplasm), encoded by WP_043498479.1 or WP_043500667.1.
- ATP [cytosol] + H2O [cytosol] + Phosphatidylglycerol (dihexadec-9-enoyl, n-C16:1) [cytosol] => ADP [cytosol] + H+ [cytosol] + Phosphate [cytosol] + Phosphatidylglycerol (dihexadec-9-enoyl, n-C16:1) [periplasm]. Phosphatidylglycerol transport via ABC system (n-C16:1, periplasm), encoded by WP_043498479.1 or WP_043500667.1.
- ATP [cytosol] + H2O [cytosol] + Phosphatidylglycerol (dioctadecanoyl, n-C18:0) [cytosol] => ADP [cytosol] + H+ [cytosol] + Phosphate [cytosol] + Phosphatidylglycerol (dioctadecanoyl, n-C18:0) [periplasm]. Phosphatidylglycerol transport via ABC system (n-C18:0, periplasm), encoded by WP_043498479.1 or WP_043500667.1.
- ATP [cytosol] + H2O [cytosol] + Phosphatidylglycerol (dioctadec-11-enoyl, n-C18:1) [cytosol] => ADP [cytosol] + H+ [cytosol] + Phosphate [cytosol] + Phosphatidylglycerol (dioctadec-11-enoyl, n-C18:1) [periplasm]. Phosphatidylglycerol transport via ABC system (n-C18:1, periplasm), encoded by WP_043498479.1 or WP_043500667.1.
- ATP [cytosol] + H2O [cytosol] + Phosphatidylglycerophosphate (didodecanoyl, n-C12:0) [cytosol] => ADP [cytosol] + H+ [cytosol] + Phosphate [cytosol] + Phosphatidylglycerophosphate (didodecanoyl, n-C12:0) [periplasm]. Phosphatidylglycerophosphate transport via ABC system (n-C12:0, periplasm), encoded by WP_043498479.1 or WP_043500667.1 or WP_043504238.1.
- ATP [cytosol] + H2O [cytosol] + Phosphatidylglycerophosphate (ditetradecanoyl, n-C14:0) [cytosol] => ADP [cytosol] + H+ [cytosol] + Phosphate [cytosol] + Phosphatidylglycerophosphate (ditetradecanoyl, n-C14:0) [periplasm]. Phosphatidylglycerophosphate transport via ABC system (n-C14:0, periplasm), encoded by WP_043498479.1 or WP_043500667.1.
- ATP [cytosol] + H2O [cytosol] + Phosphatidylglycerophosphate (ditetradec-7-enoyl, n-C14:1) [cytosol] => ADP [cytosol] + H+ [cytosol] + Phosphate [cytosol] + Phosphatidylglycerophosphate (ditetradec-7-enoyl, n-C14:1) [periplasm]. Phosphatidylglycerophosphate transport via ABC system (n-C14:1, periplasm), encoded by WP_043498479.1 or WP_043500667.1.
- ATP [cytosol] + H2O [cytosol] + Phosphatidylglycerophosphate (dihexadecanoyl, n-C16:0) [cytosol] => ADP [cytosol] + H+ [cytosol] + Phosphate [cytosol] + Phosphatidylglycerophosphate (dihexadecanoyl, n-C16:0) [periplasm]. Phosphatidylglycerophosphate transport via ABC system (n-C16:0, periplasm), encoded by WP_043498479.1 or WP_043500667.1 or WP_043504238.1.
- ATP [cytosol] + H2O [cytosol] + Phosphatidylglycerophosphate (dihexadec-9-enoyl, n-C16:1) [cytosol] => ADP [cytosol] + H+ [cytosol] + Phosphate [cytosol] + Phosphatidylglycerophosphate (dihexadec-9-enoyl, n-C16:1) [periplasm]. Phosphatidylglycerophosphate transport via ABC system (n-C16:1, periplasm), encoded by WP_043498479.1 or WP_043500667.1 or WP_043504238.1.
- ATP [cytosol] + H2O [cytosol] + Phosphatidylglycerophosphate (dioctadec-11-enoyl, n-C18:1) [cytosol] => ADP [cytosol] + H+ [cytosol] + Phosphate [cytosol] + Phosphatidylglycerophosphate (dioctadec-11-enoyl, n-C18:1) [periplasm]. Phosphatidylglycerophosphate transport via ABC system (n-C18:1, periplasm), encoded by WP_043498479.1 or WP_043500667.1 or WP_043504238.1.
- H2O [cytosol] + Diphosphate [cytosol] => 2 Phosphate [cytosol] + H+ [periplasm]. Inorganic diphosphatase (one proton translocation) (periplasm) (EC 3.6.1.1), encoded by WP_043502853.1.
- H+ [periplasm] + Propionate (n-C3:0) [periplasm] => H+ [cytosol] + Propionate (n-C3:0) [cytosol]. H+/Propionate symporter (periplasm), encoded by WP_043498633.1.
- Sodium [periplasm] + Propionate (n-C3:0) [periplasm] => Sodium [cytosol] + Propionate (n-C3:0) [cytosol]. Na+/Propionate symporter (periplasm), encoded by WP_043498633.1.
- ATP [cytosol] + H2O [cytosol] + L-Proline [periplasm] => ADP [cytosol] + H+ [cytosol] + Phosphate [cytosol] + L-Proline [cytosol]. L-proline transport via ABC system (periplasm), encoded by WP_043503489.1 and WP_078957802.1.
- H+ [periplasm] + L-Proline [periplasm] <=> H+ [cytosol] + L-Proline [cytosol]. L-proline reversible transport via proton symport (periplasm), encoded by WP_043505750.1.
- H+ [periplasm] + Psicoselysine [periplasm] => H+ [cytosol] + Psicoselysine [cytosol]. Psicoselysine transport via proton symport (periplasm), no gene assigned.
- H+ [periplasm] + Putrescine [periplasm] => H+ [cytosol] + Putrescine [cytosol]. Putrescine transport in via proton symport, encoded by WP_043505698.1.
- Sodium [periplasm] + Pyruvate [periplasm] => Sodium [cytosol] + Pyruvate [cytosol]. Pyruvate transport via sodium symport, encoded by WP_043498633.1.
- ATP [cytosol] + H2O [cytosol] + D-Ribose [periplasm] => ADP [cytosol] + H+ [cytosol] + Phosphate [cytosol] + D-Ribose [cytosol]. D-ribose transport via ABC system (periplasm) (EC 3.6.3.17), encoded by WP_043505175.1.
- ATP [cytosol] + H2O [cytosol] + Salmochelin-S4 [cytosol] => ADP [cytosol] + H+ [cytosol] + Phosphate [cytosol] + Salmochelin-S4 [periplasm]. Salmochelin S4 transport via ABC system periplasm, encoded by WP_043501042.1.
- Phosphoenolpyruvate [cytosol] + Salicin [periplasm] => Pyruvate [cytosol] + Salicin 6-phosphate [cytosol]. Salicin transport via PEPPyr  periplasm, no gene assigned.
- H+ [periplasm] + Shikimate [periplasm] => H+ [cytosol] + Shikimate [cytosol]. Shikimate transport in via proton symport (periplasm), encoded by WP_043498302.1.
- ATP [cytosol] + H2O [cytosol] + Sulfoacetate [periplasm] => ADP [cytosol] + H+ [cytosol] + Phosphate [cytosol] + Sulfoacetate [cytosol]. Sulfoacetate transport via ABC system (periplasm), encoded by (WP_043497677.1 and WP_043502089.1 and WP_099052904.1) or (WP_043498141.1 and WP_043504891.1 and WP_043504892.1).
- D-tartrate [periplasm] <=> D-tartrate [cytosol]. D Tartrate facilitated transport periplasm, no gene assigned.
- ATP [cytosol] + H2O [cytosol] + Taurine [periplasm] => ADP [cytosol] + H+ [cytosol] + Phosphate [cytosol] + Taurine [cytosol]. Taurine transport via ABC system (periplasm) (EC 3.6.3.36), encoded by WP_043498141.1 and WP_043504891.1 and WP_043504892.1.
- H+ [periplasm] + Thymidine [periplasm] <=> H+ [cytosol] + Thymidine [cytosol]. Thymidine transport in via proton symport (periplasm), no gene assigned.
- H+ [periplasm] + Uracil [periplasm] => H+ [cytosol] + Uracil [cytosol]. Uracil transport in via proton symport (periplasm), encoded by WP_043498921.1.
- H+ [periplasm] + Uridine [periplasm] <=> H+ [cytosol] + Uridine [cytosol]. Uridine transport in via proton symport (periplasm), no gene assigned.
- ATP [cytosol] + H2O [cytosol] + L-Valine [periplasm] => ADP [cytosol] + H+ [cytosol] + Phosphate [cytosol] + L-Valine [cytosol]. L-valine transport via ABC system (periplasm), encoded by (WP_043499942.1 and WP_043499944.1 and WP_043505670.1 and WP_043506425.1 and WP_052413680.1) or (WP_043499946.1 and WP_043505673.1 and WP_043505674.1 and WP_043505675.1 and WP_043506425.1).
- H+ [periplasm] + Xanthosine [periplasm] <=> H+ [cytosol] + Xanthosine [cytosol]. Xanthosine transport via proton symport (periplasm), no gene assigned.
- ATP [cytosol] + H2O [cytosol] + L-Arginine [periplasm] => ADP [cytosol] + L-Arginine [cytosol] + H+ [cytosol] + Phosphate [cytosol]. L-arginine transport via ABC system (periplasm) (EC 3.6.3.21), encoded by WP_043504061.1 and WP_043506910.1.
- Agmatine [cytosol] + L-Arginine [periplasm] <=> L-Arginine [cytosol] + Agmatine [periplasm]. Arginine/agmatine antiport (periplasm), encoded by WP_043505147.1.
- L-Arginine [cytosol] + H+ [periplasm] => H+ [cytosol] + L-Arginine [periplasm]. L-arginine transport out via proton antiport (cytoplasm to periplasm), encoded by WP_043497962.1.
- ATP [cytosol] + H2O [cytosol] + L-Cysteine [periplasm] => ADP [cytosol] + L-Cysteine [cytosol] + H+ [cytosol] + Phosphate [cytosol]. L-cysteine uptake via ABC system (periplasm) (EC 3.6.3.21), encoded by WP_043498119.1 and WP_043498122.1 and WP_043504061.1.
- L-Cysteine [cytosol] => L-Cysteine [periplasm]. L-cysteine export via facilitated transport, encoded by WP_052414061.1.
- ATP [cytosol] + Reduced glutathione [cytosol] + H2O [cytosol] => ADP [cytosol] + H+ [cytosol] + Phosphate [cytosol] + Reduced glutathione [periplasm]. Glutathione export via ABC system (cytoplasm to periplasm), encoded by WP_043497503.1.
- ATP [cytosol] + H2O [cytosol] + Reduced glutathione [periplasm] => ADP [cytosol] + Reduced glutathione [cytosol] + H+ [cytosol] + Phosphate [cytosol]. Reduced glutathione via ABC system (periplasm), encoded by (WP_043501607.1 and WP_043504268.1 and WP_043504269.1 and WP_043504271.1) or (WP_043504268.1 and WP_043504269.1 and WP_043504271.1 and WP_052414060.1).
- ATP [cytosol] + H2O [cytosol] + L-Lysine [periplasm] => ADP [cytosol] + H+ [cytosol] + L-Lysine [cytosol] + Phosphate [cytosol]. L-lysine transport via ABC system (periplasm) (EC 3.6.3.21), encoded by WP_043504061.1 and WP_043506910.1.
- L-Lysine [cytosol] + H+ [periplasm] => H+ [cytosol] + L-Lysine [periplasm]. L-lysine transport out via proton antiport (cytoplasm to periplasm), encoded by WP_043497962.1 or WP_043505899.1.
- H+ [periplasm] + Melibiose [periplasm] => H+ [cytosol] + Melibiose [cytosol]. Melibiose transport in via symport (periplasm), no gene assigned.
- Melibiose [cytosol] + H+ [periplasm] => H+ [cytosol] + Melibiose [periplasm]. Melibiose transport in via antiport (periplasm), encoded by WP_043502340.1 or WP_078957605.1.
- ATP [cytosol] + H2O [cytosol] + L-Threonine [periplasm] => ADP [cytosol] + H+ [cytosol] + Phosphate [cytosol] + L-Threonine [cytosol]. L-threonine transport via ABC system (periplasm), encoded by WP_043499942.1 and WP_043499944.1 and WP_043505670.1 and WP_043506425.1 and WP_052413680.1.
- L-Threonine [cytosol] + H+ [periplasm] => H+ [cytosol] + L-Threonine [periplasm]. L-threonine efflux transport via proton antiport (periplasm), encoded by WP_043500575.1 or WP_043504930.1 or WP_099052815.1.

Genes: WP_043505021.1, WP_043500873.1, WP_043498633.1, WP_043501882.1, WP_043505839.1, WP_043502340.1, WP_078957605.1, WP_043504061.1, WP_043506910.1, WP_043505147.1, WP_043497962.1, WP_043498188.1, WP_043505030.1, WP_043502103.1, WP_043503150.1, WP_043497677.1, WP_043502089.1, WP_099052904.1, WP_043498141.1, WP_043504891.1, WP_043504892.1, WP_052413735.1, WP_043501886.1, WP_043498839.1, WP_043499420.1, WP_043505750.1, WP_043498119.1, WP_043498122.1, WP_052414061.1, WP_043499854.1, WP_043500834.1, WP_043501042.1, WP_052413689.1, WP_078957924.1, WP_043499377.1, WP_043503712.1, WP_043504393.1, WP_043497503.1, WP_043501607.1, WP_043504268.1, WP_043504269.1, WP_043504271.1, WP_052414060.1, WP_099052797.1, WP_043499942.1, WP_043499944.1, WP_043505670.1, WP_043506425.1, WP_052413680.1, WP_043499946.1, WP_043505673.1, WP_043505674.1, WP_043505675.1, WP_043501597.1, WP_043498479.1, WP_043500667.1, WP_043505899.1, WP_043504238.1, WP_043502853.1, WP_043503489.1, WP_078957802.1, WP_043505698.1, WP_043505175.1, WP_043498302.1, WP_043500575.1, WP_043504930.1, WP_099052815.1, WP_043498921.1

Subsystem: Transport, Inner Membrane